Nucleotide metabolism > pyrimidines > de novo biosynthesis > carbamoyl phosphate synthetase heterodimer > small subunit
Carpinus fangiana, MapMan bin assignment (PLAZA 5.0)

Identifier: 6.2.1.1.2
Parent bin: Nucleotide metabolism > pyrimidines > de novo biosynthesis > carbamoyl phosphate synthetase heterodimer

Genes assigned to this bin (2):
- Cfa002865
- Cfa021606
